AMP biosynthesis via de novo pathway in Lysobacter defluvii IMMIB APB-9 = DSM 18482

Class: Purine metabolism. Proteins placed by automatic annotation (unreviewed entries).

Sub-pathway: AMP from IMP
Step 1 of 2: adenylosuccinate synthase (EC 6.3.4.4). Genes: purA (N791_11950, A0A0A0M7X1)
  IMP + L-aspartate + GTP = N(6)-(1,2-dicarboxyethyl)-AMP + GDP + phosphate + 2 H(+) [RHEA:15753]
Step 2 of 2: adenylosuccinate lyase (EC 4.3.2.2). Genes: N791_04260 (A0A0A0MC20)
  (2S)-2-[5-amino-1-(5-phospho-beta-D-ribosyl)imidazole-4-carboxamido]succinate = 5-amino-1-(5-phospho-beta-D-ribosyl)imidazole-4-carboxamide + fumarate [RHEA:23920]
  N(6)-(1,2-dicarboxyethyl)-AMP = fumarate + AMP [RHEA:16853]
